Pathway: Naphthalene degradation - Aerococcus mictus
KEGG pathway amit00626
Organism: Aerococcus mictus (Prokaryotes > Bacteria > Bacilli > Aerococcus)
The steps and any description are KEGG's general ones. This genome's genes are matched to them by orthology.
Only part of this genome's gene assignments is listed here.
Class: Metabolism > Xenobiotics biodegradation and metabolism

## Reactions
* 1-Hydroxymethylnaphthalene => 1-Naphthaldehyde. 1-Hydroxymethylnaphthalene + NAD+ <=> 1-Naphthaldehyde + NADH + H+ (R06917, EC 1.1.1.1). Catalysed by acetaldehyde dehydrogenase / alcohol dehydrogenase: adhE (DBT49_0000365).
* (2-Naphthyl)methanol => 2-Naphthaldehyde. (2-Naphthyl)methanol + NAD+ <=> 2-Naphthaldehyde + NADH + H+ (R06927, EC 1.1.1.1). Catalysed by acetaldehyde dehydrogenase / alcohol dehydrogenase: adhE.
